EMBL GEMs Oceanococcus atlanticus 22II S10r2: Aromatic Compounds Degradation, B Ketoadipate pathway
Organism: Oceanococcus atlanticus 22II S10r2
7 reactions and 3 genes.
The model file names no subsystems; reactions are grouped by the subsystem or pathway that their identifiers have in BiGG, VMH, KEGG or MetaCyc, so a group may be only a fragment of its pathway.

reaction | equation | compartment | EC | gene rule | PMID
Benzoate 1,2-dioxygenase | H+ + Nicotinamide adenine dinucleotide - reduced + O2 + Benzoate → Nicotinamide adenine dinucleotide + Cis-1,2-Dihydroxycyclohexa-3,5-diene-1-carboxylate | cytosol | 1.14.12.10 | - | -
1,2-dihydrodihydroxybenzoate dehydrogenase | Nicotinamide adenine dinucleotide + Cis-1,2-Dihydroxycyclohexa-3,5-diene-1-carboxylate → CO2 + Nicotinamide adenine dinucleotide - reduced + Catechol | cytosol | 1.3.1.25 | WP_083562140.1 | -
Catechol 1,2-dioxygenase; | O2 + Catechol → 2 H+ + Cis,cis-Muconate | cytosol | 1.13.11.1 | - | -
Muconate cycloisomerase | H+ + Cis,cis-Muconate ⇌ Mucolactone | cytosol | 5.5.1.1 | - | -
Mucolactone isomerase | Mucolactone ⇌ 5-Oxo-4,5-dihydrofuran-2-acetate | cytosol | 5.3.3.4 | - | -
3-oxoadipate enol-lactone hydrolase | H2O + 5-Oxo-4,5-dihydrofuran-2-acetate → H+ + 3-Oxoadipate | cytosol | 3.1.1.24 | WP_083559114.1 or WP_083561715.1 | -
3-oxoadipate CoA-transferase | Succinyl-CoA + 3-Oxoadipate → 3-Oxoadipyl-CoA + Succinate | cytosol | 2.8.3.6 | - | -

Genes: WP_083562140.1, WP_083559114.1, WP_083561715.1